EMBL GEMs Chlamydia avium 10DC88: Cell Envelope Biosynthesis
Organism: Chlamydia avium 10DC88
83 reactions and 17 genes.
The model file names no subsystems; reactions are grouped by the subsystem or pathway that their identifiers have in BiGG, VMH, KEGG or MetaCyc, so a group may be only a fragment of its pathway.

1. 3-oxoacyl-[acyl-carrier-protein] reductase (n-C4:0) (3OAR40), EC 1.1.1.100
   Acetoacetyl-ACP + H+ + NADPH ⇌ (3R)-3-Hydroxyacyl-[acyl-carrier protein] + NADP+  (cytosol)
   Genes: WP_038500367.1

2. 3-hydroxyacyl-[acyl-carrier-protein] dehydratase (n-C4:0) (3HAD40), EC 4.2.1.58
   (3R)-3-Hydroxyacyl-[acyl-carrier protein] → But-2-enoyl-[acyl-carrier protein] + H2O  (cytosol)
   Genes: WP_020355793.1

3. Enoyl-[acyl-carrier-protein] reductase (NADH) (n-C4:0) (EAR40x), EC 2.3.1.-
   But-2-enoyl-[acyl-carrier protein] + H+ + NADH → Butyryl-ACP (n-C4:0ACP) + NAD+  (cytosol)

4. 3-oxoacyl-[acyl-carrier-protein] synthase (n-C6:0) (3OAS60), EC 2.3.1.86
   Butyryl-ACP (n-C4:0ACP) + H+ + Malonyl-[acyl-carrier protein] → 3-Oxohexanoyl-[acyl-carrier protein] + Acyl carrier protein + CO2  (cytosol)
   Genes: WP_020356184.1

5. 3-oxoacyl-[acyl-carrier-protein] reductase (n-C6:0) (3OAR60), EC 2.3.1.86
   3-Oxohexanoyl-[acyl-carrier protein] + H+ + NADPH ⇌ (R)-3-Hydroxyhexanoyl-[acyl-carrier protein] + NADP+  (cytosol)
   Genes: WP_038500367.1

6. 3-hydroxyacyl-[acyl-carrier-protein] dehydratase (n-C6:0) (3HAD60), EC 4.2.1.59
   (R)-3-Hydroxyhexanoyl-[acyl-carrier protein] → H2O + Trans-Hex-2-enoyl-[acyl-carrier protein]  (cytosol)
   Genes: WP_020355793.1

7. Enoyl-[acyl-carrier-protein] reductase (NADH) (n-C6:0) (EAR60x), EC 2.3.1.-
   H+ + NADH + Trans-Hex-2-enoyl-[acyl-carrier protein] → Hexanoyl-ACP (n-C6:0ACP) + NAD+  (cytosol)

8. 3-oxoacyl-[acyl-carrier-protein] synthase (n-C8:0) (3OAS80), EC 2.3.1.86
   H+ + Hexanoyl-ACP (n-C6:0ACP) + Malonyl-[acyl-carrier protein] → 3-Oxooctanoyl-[acyl-carrier protein] + Acyl carrier protein + CO2  (cytosol)
   Genes: WP_020356184.1

9. 3-oxoacyl-[acyl-carrier-protein] reductase (n-C8:0) (3OAR80), EC 2.3.1.86
   3-Oxooctanoyl-[acyl-carrier protein] + H+ + NADPH ⇌ (R)-3-Hydroxyoctanoyl-[acyl-carrier protein] + NADP+  (cytosol)
   Genes: WP_038500367.1

10. 3-hydroxyacyl-[acyl-carrier-protein] dehydratase (n-C8:0) (3HAD80), EC 4.2.1.59
   (R)-3-Hydroxyoctanoyl-[acyl-carrier protein] → H2O + Trans-Oct-2-enoyl-[acyl-carrier protein]  (cytosol)
   Genes: WP_020355793.1

11. Enoyl-[acyl-carrier-protein] reductase (NADPH) (n-C8:0) (EAR80y), EC 2.3.1.86
   H+ + NADPH + Trans-Oct-2-enoyl-[acyl-carrier protein] → NADP+ + Octanoyl-ACP (n-C8:0ACP)  (cytosol)

12. 3-oxoacyl-[acyl-carrier-protein] synthase (n-C10:0) (3OAS100), EC 2.3.1.86
   H+ + Malonyl-[acyl-carrier protein] + Octanoyl-ACP (n-C8:0ACP) → 3-Oxodecanoyl-[acyl-carrier protein] + Acyl carrier protein + CO2  (cytosol)
   Genes: WP_020356184.1

13. 3-oxoacyl-[acyl-carrier-protein] reductase (n-C10:0) (3OAR100), EC 2.3.1.86
   3-Oxodecanoyl-[acyl-carrier protein] + H+ + NADPH ⇌ (R)-3-Hydroxydecanoyl-[acyl-carrier protein] + NADP+  (cytosol)
   Genes: WP_038500367.1

14. 3-hydroxyacyl-[acyl-carrier-protein] dehydratase (n-C10:0) (3HAD100), EC 4.2.1.59
   (R)-3-Hydroxydecanoyl-[acyl-carrier protein] → H2O + Trans-Dec-2-enoyl-[acyl-carrier protein]  (cytosol)
   Genes: WP_020355793.1

15. Enoyl-[acyl-carrier-protein] reductase (NADH) (n-C10:0) (EAR100x), EC 2.3.1.-
   H+ + NADH + Trans-Dec-2-enoyl-[acyl-carrier protein] → Decanoyl-ACP (n-C10:0ACP) + NAD+  (cytosol)

16. 3-oxoacyl-[acyl-carrier-protein] synthase (n-C12:0) (3OAS120), EC 2.3.1.86
   Decanoyl-ACP (n-C10:0ACP) + H+ + Malonyl-[acyl-carrier protein] → 3-Oxododecanoyl-[acyl-carrier protein] + Acyl carrier protein + CO2  (cytosol)
   Genes: WP_020356184.1

17. 3-oxoacyl-[acyl-carrier-protein] reductase (n-C12:0) (3OAR120), EC 2.3.1.86
   3-Oxododecanoyl-[acyl-carrier protein] + H+ + NADPH ⇌ (R)-3-Hydroxydodecanoyl-[acyl-carrier protein] + NADP+  (cytosol)
   Genes: WP_038500367.1

18. 3-hydroxyacyl-[acyl-carrier-protein] dehydratase (n-C12:0) (3HAD120), EC 4.2.1.59
   (R)-3-Hydroxydodecanoyl-[acyl-carrier protein] → H2O + Trans-Dodec-2-enoyl-[acyl-carrier protein]  (cytosol)
   Genes: WP_020355793.1

19. Enoyl-[acyl-carrier-protein] reductase (NADPH) (n-C12:0) (EAR120y), EC 2.3.1.86
   H+ + NADPH + Trans-Dodec-2-enoyl-[acyl-carrier protein] → Dodecanoyl-ACP (n-C12:0ACP) + NADP+  (cytosol)

20. 3-oxoacyl-[acyl-carrier-protein] synthase (n-C14:0) (3OAS140), EC 2.3.1.86
   Dodecanoyl-ACP (n-C12:0ACP) + H+ + Malonyl-[acyl-carrier protein] → 3-Oxotetradecanoyl-[acyl-carrier protein] + Acyl carrier protein + CO2  (cytosol)
   Genes: WP_020356184.1

21. 3-oxoacyl-[acyl-carrier-protein] reductase (n-C14:0) (3OAR140), EC 2.3.1.86
   3-Oxotetradecanoyl-[acyl-carrier protein] + H+ + NADPH ⇌ (R)-3-Hydroxytetradecanoyl-[acyl-carrier protein] + NADP+  (cytosol)
   Genes: WP_038500367.1

22. Acyl-[acyl-carrier-protein] synthetase (n-C14:0) (AACPS1), EC 6.2.1.20
   Acyl carrier protein + ATP + Tetradecanoate (n-C14:0) → AMP + Myristoyl-ACP (n-C14:0ACP) + Diphosphate  (cytosol)
   Genes: WP_020356530.1 or (WP_020356188.1 and WP_020356530.1)

23. 3-oxoacyl-[acyl-carrier-protein] synthase (n-C16:0) (3OAS160), EC 2.3.1.86
   H+ + Malonyl-[acyl-carrier protein] + Myristoyl-ACP (n-C14:0ACP) → 3-Oxohexadecanoyl-[acyl-carrier protein] + Acyl carrier protein + CO2  (cytosol)
   Genes: WP_020356184.1

24. 3-oxoacyl-[acyl-carrier-protein] reductase (n-C16:0) (3OAR160), EC 2.3.1.86
   3-Oxohexadecanoyl-[acyl-carrier protein] + H+ + NADPH ⇌ R-3-hydroxypalmitoyl-[acyl-carrier protein] + NADP+  (cytosol)
   Genes: WP_038500367.1

25. 3-hydroxyacyl-[acyl-carrier-protein] dehydratase (n-C16:0) (3HAD160), EC 4.2.1.59
   R-3-hydroxypalmitoyl-[acyl-carrier protein] → H2O + Trans-Hexadec-2-enoyl-[acyl-carrier protein]  (cytosol)
   Genes: WP_020355793.1

26. Enoyl-[acyl-carrier-protein] reductase (NADH) (n-C16:0) (EAR160x), EC 1.3.1.9
   H+ + NADH + Trans-Hexadec-2-enoyl-[acyl-carrier protein] → NAD+ + Palmitoyl-ACP (n-C16:0ACP)  (cytosol)

27. 3-oxoacyl-[acyl-carrier-protein] synthase (n-C18:0) (3OAS180), EC 2.3.1.41
   H+ + Malonyl-[acyl-carrier protein] + Palmitoyl-ACP (n-C16:0ACP) → 3-Oxooctadecanoyl-[acyl-carrier protein] + Acyl carrier protein + CO2  (cytosol)
   Genes: WP_020356184.1

28. 3-oxoacyl-[acyl-carrier-protein] reductase (n-C18:0) (3OAR180), EC 1.1.1.100
   3-Oxooctadecanoyl-[acyl-carrier protein] + H+ + NADPH ⇌ (R)-3-Hydroxyoctadecanoyl-[acyl-carrier protein] + NADP+  (cytosol)
   Genes: WP_038500367.1

29. 3-hydroxyacyl-[acyl-carrier-protein] dehydratase (n-C18:0) (3HAD180), EC 4.2.1.61
   (R)-3-Hydroxyoctadecanoyl-[acyl-carrier protein] → H2O + Trans-octadec-2-enoyl-[acyl-carrier protein]  (cytosol)
   Genes: WP_020355793.1

30. Enoyl-[acyl-carrier-protein] reductase (NADH) (n-C18:0) (EAR180x), EC 1.3.1.9
   H+ + NADH + Trans-octadec-2-enoyl-[acyl-carrier protein] → NAD+ + Octadecanoyl-ACP (n-C18:0ACP)  (cytosol)

31. Acyl-[acyl-carrier-protein] synthetase  (n-C14:1) (AACPS2), EC 6.2.1.20
   Acyl carrier protein + ATP + Tetradecenoate (n-C14:1) → AMP + Diphosphate + Cis-tetradec-7-enoyl-[acyl-carrier protein] (n-C14:1)  (cytosol)
   Genes: WP_020356530.1 or (WP_020356188.1 and WP_020356530.1)

32. 3-oxoacyl-[acyl-carrier-protein] synthase (n-C16:1) (3OAS161), EC 2.3.1.41
   H+ + Malonyl-[acyl-carrier protein] + Cis-tetradec-7-enoyl-[acyl-carrier protein] (n-C14:1) → 3-oxo-cis-palm-9-eoyl-[acyl-carrier protein] + Acyl carrier protein + CO2  (cytosol)
   Genes: WP_020356184.1

33. 3-oxoacyl-[acyl-carrier-protein] reductase (n-C16:1) (3OAR161), EC 1.1.1.100
   3-oxo-cis-palm-9-eoyl-[acyl-carrier protein] + H+ + NADPH → (R)-3-hydroxy-cis-palm-9-eoyl-[acyl-carrier protein] + NADP+  (cytosol)
   Genes: WP_038500367.1

34. 3-hydroxyacyl-[acyl-carrier-protein] dehydratase (n-C16:1) (3HAD161), EC 4.2.1.61
   (R)-3-hydroxy-cis-palm-9-eoyl-[acyl-carrier protein] → H2O + Trans-3-cis-9-palmitoleoyl-[acyl-carrier protein]  (cytosol)
   Genes: WP_020355793.1

35. Enoyl-[acyl-carrier-protein] reductase (NADH) (n-C16:1) (EAR161x), EC 1.3.1.9
   H+ + NADH + Trans-3-cis-9-palmitoleoyl-[acyl-carrier protein] → Cis-hexadec-9-enoyl-[acyl-carrier protein] (n-C16:1) + NAD+  (cytosol)

36. 3-oxoacyl-[acyl-carrier-protein] synthase (n-C18:1) (3OAS181), EC 2.3.1.179
   H+ + Cis-hexadec-9-enoyl-[acyl-carrier protein] (n-C16:1) + Malonyl-[acyl-carrier protein] → 3-oxo-cis-vacc-11-enoyl-[acyl-carrier protein] + Acyl carrier protein + CO2  (cytosol)
   Genes: WP_020356184.1

37. 3-oxoacyl-[acyl-carrier-protein] reductase (n-C18:1) (3OAR181), EC 1.1.1.100
   3-oxo-cis-vacc-11-enoyl-[acyl-carrier protein] + H+ + NADPH → (R)-3-hydroxy-cis-vacc-11-enoyl-[acyl-carrier protein] + NADP+  (cytosol)
   Genes: WP_038500367.1

38. 3-hydroxyacyl-[acyl-carrier-protein] dehydratase (n-C18:1) (3HAD181), EC 4.2.1.61
   (R)-3-hydroxy-cis-vacc-11-enoyl-[acyl-carrier protein] → H2O + Trans-3-cis-11-vacceoyl-[acyl-carrier protein]  (cytosol)
   Genes: WP_020355793.1

39. Enoyl-[acyl-carrier-protein] reductase (NADH) (n-C18:1) (EAR181x), EC 1.3.1.9
   H+ + NADH + Trans-3-cis-11-vacceoyl-[acyl-carrier protein] → NAD+ + Cis-octadec-11-enoyl-[acyl-carrier protein] (n-C18:1)  (cytosol)

40. Acyl-[acyl-carrier-protein] synthetase  (n-C16:0) (AACPS3), EC 6.2.1.20
   Acyl carrier protein + ATP + Hexadecanoate (n-C16:0) → AMP + Palmitoyl-ACP (n-C16:0ACP) + Diphosphate  (cytosol)
   Genes: WP_020356530.1 or (WP_020356188.1 and WP_020356530.1)

41. Acyl-[acyl-carrier-protein] synthetase  (n-C16:1) (AACPS4)
   Acyl carrier protein + ATP + Hexadecenoate (n-C16:1) → AMP + Cis-hexadec-9-enoyl-[acyl-carrier protein] (n-C16:1) + Diphosphate  (cytosol)
   Genes: WP_020356530.1 or (WP_020356188.1 and WP_020356530.1)

42. Acyl-[acyl-carrier-protein] synthetase  (n-C18:1) (AACPS5)
   Acyl carrier protein + ATP + Octadecenoate (n-C18:1) → AMP + Cis-octadec-11-enoyl-[acyl-carrier protein] (n-C18:1) + Diphosphate  (cytosol)
   Genes: WP_020356530.1 or (WP_020356188.1 and WP_020356530.1)

43. Acyl-[acyl-carrier-protein] synthetase  (n-C18:0) (AACPS6), EC 6.2.1.20
   Acyl carrier protein + ATP + Octadecanoate (n-C18:0) → AMP + Octadecanoyl-ACP (n-C18:0ACP) + Diphosphate  (cytosol)
   Genes: WP_020356530.1 or (WP_020356188.1 and WP_020356530.1)

44. Acyl-[acyl-carrier-protein] synthetase  (n-C12:0) (AACPS7), EC 6.2.1.
   Acyl carrier protein + ATP + Dodecanoate (n-C12:0) → AMP + Dodecanoyl-ACP (n-C12:0ACP) + Diphosphate  (cytosol)
   Genes: WP_020356530.1 or (WP_020356188.1 and WP_020356530.1)

45. Acyl-[acyl-carrier-protein] synthetase  (n-C10:0) (AACPS8), EC 6.2.1.20
   Acyl carrier protein + ATP + Decanoate (n-C10:0) → AMP + Decanoyl-ACP (n-C10:0ACP) + Diphosphate  (cytosol)
   Genes: WP_020356530.1 or (WP_020356188.1 and WP_020356530.1)

46. Acyl-[acyl-carrier-protein] synthetase  (n-C8:0) (AACPS9), EC 6.2.1.
   Acyl carrier protein + ATP + Octanoate (n-C8:0) → AMP + Octanoyl-ACP (n-C8:0ACP) + Diphosphate  (cytosol)
   Genes: WP_020356530.1 or (WP_020356188.1 and WP_020356530.1)

47. Fatty-acyl-ACP hydrolase (FA141ACPHi), EC 3.1.2.14
   H2O + Cis-tetradec-7-enoyl-[acyl-carrier protein] (n-C14:1) → Acyl carrier protein + H+ + Tetradecenoate (n-C14:1)  (cytosol)

48. Trans-2-decenoyl-ACP isomerase (T2DECAI)
   Trans-Dec-2-enoyl-[acyl-carrier protein] ⇌ Cis-dec-3-enoyl-[acyl-carrier protein] (n-C10:1)  (cytosol)

49. 3-oxoacyl-[acyl-carrier-protein] synthase (n-C12:1) (3OAS121), EC 2.3.1.41
   Cis-dec-3-enoyl-[acyl-carrier protein] (n-C10:1) + H+ + Malonyl-[acyl-carrier protein] → 3-oxo-cis-dodec-5-enoyl-[acyl-carrier protein] + Acyl carrier protein + CO2  (cytosol)
   Genes: WP_020356184.1

50. 3-oxoacyl-[acyl-carrier-protein] reductase (n-C12:1) (3OAR121), EC 1.1.1.100
   3-oxo-cis-dodec-5-enoyl-[acyl-carrier protein] + H+ + NADPH → (R)-3-hydroxy-cis-dodec-5-enoyl-[acyl-carrier protein] + NADP+  (cytosol)
   Genes: WP_038500367.1

51. 3-hydroxyacyl-[acyl-carrier-protein] dehydratase (n-C12:1) (3HAD121), EC 4.2.1.61
   (R)-3-hydroxy-cis-dodec-5-enoyl-[acyl-carrier protein] → H2O + Trans-3-cis-5-dodecenoyl-[acyl-carrier protein]  (cytosol)
   Genes: WP_020355793.1

52. Enoyl-[acyl-carrier-protein] reductase (NADH) (n-C12:1) (EAR121x), EC 1.3.1.9
   H+ + NADH + Trans-3-cis-5-dodecenoyl-[acyl-carrier protein] → Cis-dodec-5-enoyl-[acyl-carrier protein] (n-C12:1) + NAD+  (cytosol)

53. 3-oxoacyl-[acyl-carrier-protein] synthase (n-C14:1) (3OAS141), EC 2.3.1.41
   Cis-dodec-5-enoyl-[acyl-carrier protein] (n-C12:1) + H+ + Malonyl-[acyl-carrier protein] → 3-oxo-cis-myristol-7-eoyl-[acyl-carrier protein] + Acyl carrier protein + CO2  (cytosol)
   Genes: WP_020356184.1

54. 3-oxoacyl-[acyl-carrier-protein] reductase (n-C14:1) (3OAR141), EC 1.1.1.100
   3-oxo-cis-myristol-7-eoyl-[acyl-carrier protein] + H+ + NADPH → (R)-3-hydroxy-cis-myristol-7-eoyl-[acyl-carrier protein] + NADP+  (cytosol)
   Genes: WP_038500367.1

55. 3-hydroxyacyl-[acyl-carrier-protein] dehydratase (n-C14:1) (3HAD141), EC 4.2.1.61
   (R)-3-hydroxy-cis-myristol-7-eoyl-[acyl-carrier protein] → H2O + Trans-3-cis-7-myristoleoyl-[acyl-carrier protein]  (cytosol)
   Genes: WP_020355793.1

56. Enoyl-[acyl-carrier-protein] reductase (NADH) (n-C14:1) (EAR141x), EC 1.3.1.9
   H+ + NADH + Trans-3-cis-7-myristoleoyl-[acyl-carrier protein] → NAD+ + Cis-tetradec-7-enoyl-[acyl-carrier protein] (n-C14:1)  (cytosol)

57. D-alanine-D-alanine ligase (reversible) (ALAALAr), EC 6.3.2.4
   2 D-Alanine + ATP ⇌ ADP + D-Alanyl-D-alanine + H+ + Phosphate  (cytosol)

58. UDP-N-acetylmuramoyl-L-alanyl-D-glutamyl-meso-2,6-diaminopimeloyl-D-alanyl-D-alanine synthetase (UGMDDS), EC 6.3.2.10
   D-Alanyl-D-alanine + ATP + UDP-N-acetylmuramoyl-L-alanyl-D-gamma-glutamyl-meso-2,6-diaminopimelate → ADP + H+ + Phosphate + UDP-N-acetylmuramoyl-L-alanyl-D-glutamyl-meso-2,6-diaminopimeloyl-D-alanyl-D-alanine  (cytosol)
   Genes: WP_038500834.1

59. Phospho-N-acetylmuramoyl-pentapeptide-transferase (meso-2,6-diaminopimelate) (PAPPT3), EC 2.7.8.13
   Undecaprenyl phosphate + UDP-N-acetylmuramoyl-L-alanyl-D-glutamyl-meso-2,6-diaminopimeloyl-D-alanyl-D-alanine → Undecaprenyl-diphospho-N-acetylmuramoyl-L-alanyl-D-glutamyl-meso-2,6-diaminopimeloyl-D-alanyl-D-alanine + UMP  (cytosol)

60. UDP-N-acetylglucosamine-N-acetylmuramyl-(pentapeptide)pyrophosphoryl-undecaprenol N-acetylglucosamine transferase (UAGPT3), EC 2.4.1.227
   UDP-N-acetyl-D-glucosamine + Undecaprenyl-diphospho-N-acetylmuramoyl-L-alanyl-D-glutamyl-meso-2,6-diaminopimeloyl-D-alanyl-D-alanine → H+ + Undecaprenyl-diphospho-N-acetylmuramoyl-(N-acetylglucosamine)-L-ala-D-glu-meso-2,6-diaminopimeloyl-D-ala-D-ala + UDP  (cytosol)
   Genes: WP_038500828.1

61. Ethanolamine ammonia-lyase (ETHAAL), EC 4.3.1.7
   Ethanolamine → Acetaldehyde + Ammonium  (cytosol)

62. Fatty-acid-CoA thioesterase (tetradecanoate) (FACOAE140), EC 3.1.2.2
   H2O + Tetradecanoyl-CoA (n-C14:0CoA) → CoA + H+ + Tetradecanoate (n-C14:0)  (cytosol)
   Genes: WP_020355790.1

63. Fatty-acid-CoA ligase (tetradecenoate transport via vectoral Co-A coupling) (FACOAL141t2pp)
   ATP [cytosol] + CoA [cytosol] + H+ [periplasm] + Tetradecenoate (n-C14:1) [periplasm] → AMP [cytosol] + H+ [cytosol] + Diphosphate [cytosol] + Tetradecenoyl-CoA (n-C14:1CoA) [cytosol]

64. Fatty-acid-CoA ligase (hexadecanoate transport via vectoral Co-A coupling) (FACOAL160t2pp)
   ATP [cytosol] + CoA [cytosol] + H+ [periplasm] + Hexadecanoate (n-C16:0) [periplasm] → AMP [cytosol] + H+ [cytosol] + Palmitoyl-CoA (n-C16:0CoA) [cytosol] + Diphosphate [cytosol]

65. Fatty-acid-CoA thioesterase (hexadecanoate) (FACOAE160), EC 3.1.2.22
   H2O + Palmitoyl-CoA (n-C16:0CoA) → CoA + H+ + Hexadecanoate (n-C16:0)  (cytosol)
   Genes: WP_020355790.1

66. Fatty-acid-CoA ligase (hexadecenoate transport via vectoral Co-A coupling) (FACOAL161t2pp)
   ATP [cytosol] + CoA [cytosol] + H+ [periplasm] + Hexadecenoate (n-C16:1) [periplasm] → AMP [cytosol] + H+ [cytosol] + Hexadecenoyl-CoA (n-C16:1CoA) [cytosol] + Diphosphate [cytosol]

67. Fatty-acid-CoA thioesterase (hexadecenoate) (FACOAE161)
   H2O + Hexadecenoyl-CoA (n-C16:1CoA) → CoA + H+ + Hexadecenoate (n-C16:1)  (cytosol)
   Genes: WP_020355790.1

68. Fatty-acid-CoA ligase (octadecenoate transport via vectoral Co-A coupling) (FACOAL181t2pp)
   ATP [cytosol] + CoA [cytosol] + H+ [periplasm] + Octadecenoate (n-C18:1) [periplasm] → AMP [cytosol] + H+ [cytosol] + Octadecenoyl-CoA (n-C18:1CoA) [cytosol] + Diphosphate [cytosol]

69. Glucosamine-1-phosphate N-acetyltransferase (G1PACT), EC 2.3.1.157
   Acetyl-CoA + D-Glucosamine 1-phosphate → N-Acetyl-D-glucosamine 1-phosphate + CoA + H+  (cytosol)
   Genes: WP_020355700.1

70. UDP-N-acetylglucosamine diphosphorylase (UAGDP), EC 2.7.7.23
   N-Acetyl-D-glucosamine 1-phosphate + H+ + UTP → Diphosphate + UDP-N-acetyl-D-glucosamine  (cytosol)
   Genes: WP_020355700.1

71. UDP-N-acetylglucosamine 1-carboxyvinyltransferase (UAGCVT), EC 2.5.1.7
   Phosphoenolpyruvate + UDP-N-acetyl-D-glucosamine → Phosphate + UDP-N-acetyl-3-O-(1-carboxyvinyl)-D-glucosamine  (cytosol)
   Genes: WP_038499930.1

72. UDP-N-acetylenolpyruvoylglucosamine reductase (UAPGR), EC 1.3.1.98
   H+ + NADPH + UDP-N-acetyl-3-O-(1-carboxyvinyl)-D-glucosamine → NADP+ + UDP-N-acetylmuramate  (cytosol)
   Genes: WP_020356455.1

73. UDP-N-acetylmuramoyl-L-alanine synthetase (UAMAS), EC 6.3.2.8
   L-Alanine + ATP + UDP-N-acetylmuramate → ADP + H+ + Phosphate + UDP-N-acetylmuramoyl-L-alanine  (cytosol)
   Genes: WP_020356547.1

74. UDP-N-acetylmuramoyl-L-alanyl-D-glutamate synthetase (UAMAGS), EC 6.3.2.9
   ATP + D-Glutamate + UDP-N-acetylmuramoyl-L-alanine → ADP + H+ + Phosphate + UDP-N-acetylmuramoyl-L-alanyl-D-glutamate  (cytosol)
   Genes: WP_038500831.1

75. UDP-N-acetylmuramoyl-L-alanyl-D-glutamyl-meso-2,6-diaminopimelate synthetase (UAAGDS), EC 6.3.2.13
   Meso-2,6-Diaminoheptanedioate + ATP + UDP-N-acetylmuramoyl-L-alanyl-D-glutamate → ADP + H+ + Phosphate + UDP-N-acetylmuramoyl-L-alanyl-D-gamma-glutamyl-meso-2,6-diaminopimelate  (cytosol)
   Genes: WP_020359229.1

76. Glutamine-fructose-6-phosphate transaminase (GF6PTA), EC 2.6.1.16
   D-Fructose 6-phosphate + L-Glutamine → D-Glucosamine 6-phosphate + L-Glutamate  (cytosol)
   Genes: WP_020356473.1

77. Phosphoglucosamine mutase (PGAMT), EC 5.4.2.10
   D-Glucosamine 1-phosphate ⇌ D-Glucosamine 6-phosphate  (cytosol)
   Genes: WP_038500741.1

78. Murein D,D-carboxypeptidase (murein5px4p) (periplasm) (MDDCP1ex), EC 3.4.16.4
   H2O + Two disacharide linked murein units, pentapeptide crosslinked tetrapeptide (A2pm->D-ala) (middle of chain) → D-Alanine + Two disacharide linked murein units, tetrapeptide corsslinked tetrapeptide (A2pm->D-ala) (middle of chain)  (extracellular space)
   Genes: WP_020355772.1

79. Murein D,D-carboxypeptidase (murein5px4px4p) (periplasm) (MDDCP2ex), EC 3.4.16.4
   H2O + Three disacharide linked murein units (pentapeptide crosslinked tetrapeptide (A2pm->D-ala) tetrapeptide corsslinked tetrapeptide (A2pm->D-ala)) (middle of chain) → D-Alanine + Three disacharide linked murein units (tetrapeptide crosslinked tetrapeptide (A2pm->D-ala) & tetrapeptide corsslinked tetrapeptide (A2pm->D-ala)) (middle of chain)  (extracellular space)
   Genes: WP_020355772.1

80. Murein D,D-carboxypeptidase (murein5p5p) (periplasm) (MDDCP3ex), EC 3.4.16.4
   H2O + Two linked disacharide pentapeptide murein units (uncrosslinked, middle of chain) → D-Alanine + Two linked disacharide pentapeptide and tetrapeptide murein units (uncrosslinked, middle of chain)  (extracellular space)
   Genes: WP_020355772.1

81. Murein D,D-carboxypeptidase (murein5p4p) (periplasm) (MDDCP4ex), EC 3.4.16.4
   H2O + Two linked disacharide pentapeptide and tetrapeptide murein units (uncrosslinked, middle of chain) → D-Alanine + Two linked disacharide tetrapeptide murein units (uncrosslinked, middle of chain)  (extracellular space)
   Genes: WP_020355772.1

82. Murein D,D-carboxypeptidase (murein5p3p) (periplasm) (MDDCP5ex), EC 3.4.16.4
   H2O + Two linked disacharide pentapeptide and tripeptide murein units (uncrosslinked, middle of chain) → D-Alanine + Two linked disacharide tetrapeptide and tripeptide murein units (uncrosslinked, middle of chain)  (extracellular space)
   Genes: WP_020355772.1

83. Undecaprenyl phosphate transport (external to cytoplasm) (UDCPPtexi)
   Undecaprenyl phosphate [extracellular space] → Undecaprenyl phosphate [cytosol]